# Vitamin B6 metabolism - Lactococcus allomyrinae
KEGG pathway lact00750
Organism: Lactococcus allomyrinae (Prokaryotes > Bacteria > Bacilli > Lactococcus)
Projected from a reference pathway through KEGG orthologs, so not all of it need apply to this organism.
Class: Metabolism > Metabolism of cofactors and vitamins

Reactions:
  2-Oxo-3-hydroxy-4-phosphobutanoate <=> O-Phospho-4-hydroxy-L-threonine. O-Phospho-4-hydroxy-L-threonine + 2-Oxoglutarate <=> 2-Oxo-3-hydroxy-4-phosphobutanoate + L-Glutamate (R05085, EC 2.6.1.52). Catalysed by phosphoserine aminotransferase: serC (D7I46_03120).
  O-Phospho-4-hydroxy-L-threonine => 4-Hydroxy-L-threonine. O-Phospho-4-hydroxy-L-threonine + H2O <=> 4-Hydroxy-L-threonine + Orthophosphate (R05086, EC 4.2.3.1). Catalysed by threonine synthase: D7I46_08820.
  Pyridoxal => Pyridoxal phosphate. ATP + Pyridoxal <=> ADP + Pyridoxal phosphate (R00174, EC 2.7.1.35). Catalysed by pyridoxine kinase: D7I46_12760.
  Pyridoxine => Pyridoxine phosphate. ATP + Pyridoxine <=> ADP + Pyridoxine phosphate (R01909, EC 2.7.1.35). Catalysed by pyridoxine kinase: D7I46_12760.
  Pyridoxamine => Pyridoxamine phosphate. ATP + Pyridoxamine <=> ADP + Pyridoxamine phosphate (R02493, EC 2.7.1.35). Catalysed by pyridoxine kinase: D7I46_12760.
